(R)-noradrenaline biosynthesis in Myiagra hebetior

Class: Catecholamine biosynthesis. Proteins placed by automatic annotation (unreviewed entries).

Sub-pathway: (R)-noradrenaline from dopamine
Step 1 of 1: dopamine beta-monooxygenase (EC 1.14.17.1). Genes: Dbh (MYIHEB_R12485, A0A7K9JD83)
  dopamine + 2 L-ascorbate + O2 = (R)-noradrenaline + 2 monodehydro-L-ascorbate radical + H2O [RHEA:19117]
